Cell cycle organisation > mitosis and meiosis > meiotic recombination > DNA strand exchange
Sorghum bicolor, MapMan bin assignment (PLAZA 5.0)

Identifier: 13.3.5.4
Parent bin: Cell cycle organisation > mitosis and meiosis > meiotic recombination
Child terms with annotated genes: Cell cycle organisation > mitosis and meiosis > meiotic recombination > DNA strand exchange > recombinase (DMC1) (2); Cell cycle organisation > mitosis and meiosis > meiotic recombination > DNA strand exchange > RAD51c-XRCC3 accessory DSB repair heterodimer (2); Cell cycle organisation > mitosis and meiosis > meiotic recombination > DNA strand exchange > RPA presynaptic filament assembly factor complex (15); Cell cycle organisation > mitosis and meiosis > meiotic recombination > DNA strand exchange > HOP2-MND1 presynaptic filament stabilization complex (2)

Cell cycle organisation > mitosis and meiosis > meiotic recombination > DNA strand exchange > recombinase (DMC1) (2):
LOC8071400, LOC8078314

Cell cycle organisation > mitosis and meiosis > meiotic recombination > DNA strand exchange > RAD51c-XRCC3 accessory DSB repair heterodimer (2):
LOC110434196, LOC8068904

Cell cycle organisation > mitosis and meiosis > meiotic recombination > DNA strand exchange > RPA presynaptic filament assembly factor complex (15):
Sobic.002G138900, Sobic.009G012400, LOC110430882, LOC8085804, LOC8078030, LOC8081933, LOC8068669, LOC8056246, Sobic.006G042000, LOC8056889, LOC110437599, LOC8056064, LOC8086154, LOC8068670, LOC110434628

Cell cycle organisation > mitosis and meiosis > meiotic recombination > DNA strand exchange > HOP2-MND1 presynaptic filament stabilization complex (2):
LOC8062915, LOC8063473
